UMP biosynthesis via salvage pathway in Pseudomonas saponiphila

Class: Pyrimidine metabolism. Proteins placed by automatic annotation (unreviewed entries).

Sub-pathway: UMP from uracil
Step 1 of 1: uracil phosphoribosyltransferase (EC 2.4.2.9). Genes: upp (SAMN05216178_0923, A0A1H4JZM8)
  UMP + diphosphate = 5-phospho-alpha-D-ribose 1-diphosphate + uracil [RHEA:13017]
